Bacterial secretion system - Marinobacter salarius
KEGG pathway msr03070
Organism: Marinobacter salarius (Prokaryotes > Bacteria > other Gammaproteobacteria > Marinobacter)
Genes are placed on KEGG's reference pathway by orthology. The organism may not use every step.
Class: Environmental Information Processing > Membrane transport

Genes:
* AU15_01350: general secretion pathway protein D [K02453]
* AU15_15880: general secretion pathway protein F [K02455]
* AU15_15870: general secretion pathway protein H [K02457]
* AU15_15865: general secretion pathway protein I [K02458]
* AU15_15860: general secretion pathway protein J [K02459]
* AU15_15845: general secretion pathway protein M [K02462]
* AU15_15885: general secretion pathway protein E [K02454; EC 7.4.2.8]
* AU15_16120: type II secretion system protein E [K02454; EC 7.4.2.8]
* secF (AU15_06905): preprotein translocase subunit SecF [K03074]
* AU15_21270: preprotein translocase subunit SecE [K03073]
* secY (AU15_19165): preprotein translocase subunit SecY [K03076]
* AU15_06895: preprotein translocase subunit YidC [K03210]
* secA (AU15_08345): preprotein translocase subunit SecA [K03070; EC 7.4.2.8]
* AU15_11675: preprotein translocase subunit SecB [K03071]
* AU15_09025: signal recognition particle protein Srp54 [K03106; EC 3.6.5.4]
* AU15_02745: preprotein translocase subunit TatA [K03116]
* AU15_02740: preprotein translocase subunit TatB [K03117]
* AU15_02735: twin-arginine protein translocation system subunit TatC [K03118]
* AU15_16870: hypothetical protein [K11904]
* AU15_05040: hypothetical protein [K11903]
* AU15_06165: hypothetical protein [K11906]
